A KEGG organism pathway
Organism: Oncorhynchus tshawytscha (Chinook salmon) (Eukaryotes > Animals > Fishes > other Teleostei)
Genes are placed on KEGG's reference pathway by orthology. The organism may not use every step.

Interactions and regulation (reference wiring, genes placed by orthology)
112224408 [CSNK1E] group (112224408 [CSNK1E], 112226146 [CSNK1E], 112258765 [CSNK1E], 112258792 [CSNK1E]) phosphorylates 112227009 [PER2]/112260395 [PER2].
112227009 [PER2]/112260395 [PER2] activates the complex of 112224408 [CSNK1E] group + 112227009 [PER2]/112260395 [PER2].
The complex of 112224408 [CSNK1E] group + 112227009 [PER2]/112260395 [PER2] changes state to the complex of 112224408 [CSNK1E] group + 112227009 [PER2]/112260395 [PER2].
The complex of 112224408 [CSNK1E] group + 112227009 [PER2]/112260395 [PER2] changes state to the complex of 112224408 [CSNK1E] group + 112227009 [PER2]/112260395 [PER2].
The complex of 112224408 [CSNK1E] group + 112227009 [PER2]/112260395 [PER2] inhibits the complex of arntl1b group (arntl1b, 112217072 [ARNTL], 112218801 [ARNTL], 112247055 [ARNTL], 112252598 [ARNTL], 112264568 [ARNTL]) + clocka/112251141 [CLOCK].
The complex of arntl1b group + clocka/112251141 [CLOCK] induces expression of 112227009 [PER2]/112260395 [PER2], 112238535 [VRI] and dbpb group (dbpb, 112233255 [HLF], 112234118 [HLF], 112236151 [HLF], 112236460 [HLF], 112257621 [HLF], 112258931 [HLF], 112264838 [HLF]).
dbpb group induces expression of clocka/112251141 [CLOCK] and arntl1b group.
112238535 [VRI] represses expression of clocka/112251141 [CLOCK] and arntl1b group.
The complex of 112226123 [LSM12]/121841105 [LSM12] + 112223852 [ATXN2] group (112223852 [ATXN2], 112247330 [ATXN2], 112251248 [ATXN2], 112251277 [ATXN2], 112263422 [ATXN2]) indirectly activates 112227009 [PER2]/112260395 [PER2].

Genes
clocka (112249169): circadian locomoter output cycles protein kaput [K02223; EC 2.3.1.48]
112251141: circadian locomoter output cycles protein kaput-like isoform X1 [K02223; EC 2.3.1.48]
112217072: aryl hydrocarbon receptor nuclear translocator-like protein 2 isoform X1 [K02296]
112218801: aryl hydrocarbon receptor nuclear translocator-like protein 1 isoform X1 [K02296]
112247055: aryl hydrocarbon receptor nuclear translocator-like protein 1 [K02296]
112252598: aryl hydrocarbon receptor nuclear translocator-like protein 1 isoform X1 [K02296]
arntl1b (112263674): aryl hydrocarbon receptor nuclear translocator-like protein 1 isoform X1 [K02296]
112264568: aryl hydrocarbon receptor nuclear translocator-like protein 2 isoform X1 [K02296]
112227009: LOW QUALITY PROTEIN: period circadian protein homolog 2-like [K02633]
112260395: period circadian protein homolog 2-like isoform X1 [K02633]
112225427: glycogen synthase kinase-3 beta isoform X1 [K03083; EC 2.7.11.26]
112241148: glycogen synthase kinase-3 beta isoform X1 [K03083; EC 2.7.11.26]
112253980: glycogen synthase kinase-3 beta isoform X1 [K03083; EC 2.7.11.26]
112266570: glycogen synthase kinase-3 beta isoform X1 [K03083; EC 2.7.11.26]
112224408: casein kinase I [K08960; EC 2.7.11.1]
112226146: casein kinase I [K08960; EC 2.7.11.1]
112258765: casein kinase I [K08960; EC 2.7.11.1]
112258792: casein kinase I [K08960; EC 2.7.11.1]
112233255: hepatic leukemia factor isoform X1 [K09057]
112234118: hepatic leukemia factor-like [K09057]
dbpb (112234892): hepatic leukemia factor isoform X1 [K09057]
112236151: hepatic leukemia factor-like [K09057]
112236460: hepatic leukemia factor isoform X1 [K09057]
112257621: hepatic leukemia factor isoform X1 [K09057]
112258931: hepatic leukemia factor [K09057]
112264838: hepatic leukemia factor-like [K09057]
112238535: nuclear factor interleukin-3-regulated protein [K12114]
112223852: LOW QUALITY PROTEIN: ataxin-2-like protein [K23625]
112247330: ataxin-2-like isoform X1 [K23625]
112251248: ataxin-2-like protein isoform X1 [K23625]
112251277: ataxin-2-like protein isoform X1 [K23625]
112263422: ataxin-2-like isoform X11 [K23625]
112226123: protein LSM12 homolog A [K23643]
121841105: protein LSM12 homolog A [K23643]

Name of this pathway: Circadian rhythm - fly - Oncorhynchus tshawytscha (Chinook salmon)
KEGG pathway otw04711
Class: Organismal Systems > Environmental adaptation
